RNA biosynthesis > RNA polymerase I-dependent transcription > TFIf basal transcription factor heterodimer > large subunit NRPA13
Spirodela polyrhiza, MapMan bin assignment (MapMan store resource 545)

Identifier: 15.2.5.2
Parent bin: RNA biosynthesis > RNA polymerase I-dependent transcription > TFIf basal transcription factor heterodimer

Genes assigned to this bin (1):
- spipo2g0033600
